D-alanine biosynthesis in Quadrisphaera setariae

Class: Amino-acid biosynthesis. Proteins placed by automatic annotation (unreviewed entries).

Sub-pathway: D-alanine from L-alanine
Step 1 of 1: alanine racemase (EC 5.1.1.1). Genes: alr (FMM08_00745, A0A5C8ZM26)
  L-alanine = D-alanine [RHEA:20249]
